Heparin biosynthesis in Xiphophorus couchianus

Class: Glycan metabolism. Proteins placed by automatic annotation (unreviewed entries).

Member: heparosan-N-sulfate-glucuronate 5-epimerase (EC 5.1.3.17). Genes: ENSXCOG00000018263.1 (A0A3B5MX47)
  [heparosan-N-sulfate](n) = [heparan-N-sulfate](n) [RHEA:20197]
Member: [heparan sulfate]-glucosamine N-sulfotransferase (EC 2.8.2.8). Genes: ENSXCOG00000003303.1 (A0A3B5L2W6)
  alpha-D-glucosaminyl-[heparan sulfate](n) + 3'-phosphoadenylyl sulfate = N-sulfo-alpha-D-glucosaminyl-[heparan sulfate](n) + adenosine 3',5'-bisphosphate + 2 H(+) [RHEA:21980]
Other members. Genes: ENSXCOG00000000901.1 (A0A3B5KLW6), ENSXCOG00000014193.1 (A0A3B5M603)
